A KEGG organism pathway
Organism: Antechinus flavipes (yellow-footed antechinus) (Eukaryotes > Animals > Mammals > other Metatheria)
Derived from the reference map by orthology, which does not show that the pathway is active here.

Reactions
Capecitabine (JAN/USP/INN) => 5'-Deoxy-5-fluorocytidine. Capecitabine + H2O <=> 5'-Deoxy-5-fluorocytidine + 1-Pentanol + CO2 (R08220, EC 3.1.1.1). Catalysed by carboxylesterase 1: 127550724, 127550725, 127550726, 127546835, 127546836; carboxylesterase 2: 127547933, 127547934.
5'-Deoxy-5-fluorocytidine => Doxifluridine (JP19/INN). 5'-Deoxy-5-fluorocytidine + H2O <=> 5'-Deoxy-5-fluorouridine + Ammonia (R08221, EC 3.5.4.5). Catalysed by cytidine deaminase: CDA (127555764).
Doxifluridine (JP19/INN) => Fluorouracil (JP19/USP/INN). 5'-Deoxy-5-fluorouridine + Orthophosphate <=> 5-FU + 5-Deoxyribose-1-phosphate (R08222, EC 2.4.2.4). Catalysed by thymidine phosphorylase: TYMP (127538818).
Fluorouracil (JP19/USP/INN) => 5,6-Dihydro-5-fluorouracil. 5-FU + NADPH + H+ <=> 5,6-Dihydro-5-fluorouracil + NADP+ (R08226, EC 1.3.1.2). Catalysed by dihydropyrimidine dehydrogenase (NADP+): DPYD (127559473).
5,6-Dihydro-5-fluorouracil => alpha-Fluoro-beta-ureidopropionic acid. 5,6-Dihydro-5-fluorouracil + H2O <=> alpha-Fluoro-beta-ureidopropionic acid (R08227, EC 3.5.2.2). Catalysed by dihydropyrimidinase: DPYS (127544358).
alpha-Fluoro-beta-ureidopropionic acid => alpha-Fluoro-beta-alanine. alpha-Fluoro-beta-ureidopropionic acid + H2O <=> alpha-Fluoro-beta-alanine + CO2 + Ammonia (R08228, EC 3.5.1.6). Catalysed by beta-ureidopropionase: UPB1 (127545897).
Fluorouracil (JP19/USP/INN) <=> 5-Fluorouridine. 5-FU + alpha-D-Ribose 1-phosphate <=> 5-Fluorouridine + Orthophosphate (R08229, EC 2.4.2.3). Catalysed by uridine phosphorylase: UPP1 (127553592), UPP2 (127554636).
5-Fluorouridine => 5-Fluorouridine monophosphate. 5-Fluorouridine + ATP <=> 5-Fluorouridine monophosphate + ADP (R08232, EC 2.7.1.48). Catalysed by uridine kinase: UCK2 (127562962), UCK1 (127550919).
5-Fluorouridine monophosphate => 5-Fluorouridine diphosphate. ATP + 5-Fluorouridine monophosphate <=> ADP + 5-Fluorouridine diphosphate (R11891, EC 2.7.4.14). Catalysed by UMP-CMP kinase: CMPK1 (127563358).
5-Fluorouridine diphosphate => 5-Fluorodeoxyuridine diphosphate. 5-Fluorodeoxyuridine diphosphate + Thioredoxin disulfide + H2O <=> 5-Fluorouridine diphosphate + Thioredoxin (R11893, EC 1.17.4.1). Catalysed by ribonucleoside-diphosphate reductase subunit M1: RRM1 (127555272); ribonucleoside-diphosphate reductase subunit M2: RRM2B (127544345), RRM2 (127548691).
5-Fluorodeoxyuridine diphosphate => 5-Fluorodeoxyuridine triphosphate. ATP + 5-Fluorodeoxyuridine diphosphate <=> ADP + 5-Fluorodeoxyuridine triphosphate (R11895, EC 2.7.4.6). Catalysed by nucleoside-diphosphate kinase: 127564258, NME7 (127562931), NME4 (127542955), NME3 (127543396), NME6 (127539008), 127560046, 127560047.
5-Fluorodeoxyuridine triphosphate => 5-Fluorodeoxyuridine monophosphate. 5-Fluorodeoxyuridine triphosphate + H2O <=> 5-Fluorodeoxyuridine monophosphate + Diphosphate (R11896, EC 3.6.1.23). Catalysed by dUTP diphosphatase: DUT (127551128).
5-Fluorodeoxyuridine monophosphate => 5-Fluorodeoxyuridine diphosphate. ATP + 5-Fluorodeoxyuridine monophosphate <=> ADP + 5-Fluorodeoxyuridine diphosphate (R11892, EC 2.7.4.14). Catalysed by UMP-CMP kinase: CMPK1.
5-Fluorouridine diphosphate => 5-Fluorouridine triphosphate. ATP + 5-Fluorouridine diphosphate <=> ADP + 5-Fluorouridine triphosphate (R11894, EC 2.7.4.6). Catalysed by nucleoside-diphosphate kinase: 127564258, NME7, NME4, NME3, NME6, 127560046, 127560047.
Fluorouracil (JP19/USP/INN) <=> Floxuridine (USP/INN). 5-FU + 2-Deoxy-D-ribose 1-phosphate <=> 5-Fluorodeoxyuridine + Orthophosphate (R08230, EC 2.4.2.4). Catalysed by thymidine phosphorylase: TYMP.
Floxuridine (USP/INN) => 5-Fluorodeoxyuridine monophosphate. 5-Fluorodeoxyuridine + ATP <=> 5-Fluorodeoxyuridine monophosphate + ADP (R08233, EC 2.7.1.21). Catalysed by thymidine kinase: TK1 (127560695), TK2 (127547949).
Fluorouracil (JP19/USP/INN) => 5-Fluorouridine monophosphate. 5-FU + 5-Phospho-alpha-D-ribose 1-diphosphate <=> 5-Fluorouridine monophosphate + Diphosphate (R08231, EC 2.4.2.10). Catalysed by uridine monophosphate synthetase: UMPS (127554159).
Mercaptopurine (INN) => 6-Thiourate. 6-Mercaptopurine + 2 H2O + 2 Oxygen <=> 6-Thiourate + 2 Hydrogen peroxide (R08235, EC 1.17.3.2). Catalysed by xanthine dehydrogenase/oxidase: XDH (127548630).
Mercaptopurine (INN) => 6-Methylmercaptopurine. 6-Mercaptopurine + S-Adenosyl-L-methionine <=> 6-Methylmercaptopurine + S-Adenosyl-L-homocysteine (R08236, EC 2.1.1.67). Catalysed by thiopurine S-methyltransferase: TPMT (127544135).
6-Methylmercaptopurine => 6-Methylthiopurine 5'-monophosphate ribonucleotide. 6-Methylmercaptopurine + 5-Phospho-alpha-D-ribose 1-diphosphate <=> 6-Methylthiopurine 5'-monophosphate ribonucleotide + Diphosphate (R08238, EC 2.4.2.8). Catalysed by hypoxanthine phosphoribosyltransferase: HPRT1 (127543659), 127557400, 127538171, 127545326.
Mercaptopurine (INN) => 6-Thioinosine-5'-monophosphate. 6-Mercaptopurine + 5-Phospho-alpha-D-ribose 1-diphosphate <=> 6-Thioinosine-5'-monophosphate + Diphosphate (R08237, EC 2.4.2.8). Catalysed by hypoxanthine phosphoribosyltransferase: HPRT1, 127557400, 127538171, 127545326.
6-Thioinosine-5'-monophosphate => 6-Methylthiopurine 5'-monophosphate ribonucleotide. 6-Thioinosine-5'-monophosphate + S-Adenosyl-L-methionine <=> 6-Methylthiopurine 5'-monophosphate ribonucleotide + S-Adenosyl-L-homocysteine (R08239, EC 2.1.1.67). Catalysed by thiopurine S-methyltransferase: TPMT.
6-Thioinosine-5'-monophosphate => 6-Thioxanthine 5'-monophosphate. 6-Thioinosine-5'-monophosphate + NAD+ + H2O <=> 6-Thioxanthine 5'-monophosphate + NADH + H+ (R08240, EC 1.1.1.205). Catalysed by IMP dehydrogenase: IMPDH1 (127537882).
6-Thioxanthine 5'-monophosphate => 6-Thioguanosine monophosphate. 6-Thioxanthine 5'-monophosphate + ATP + L-Glutamine + H2O <=> 6-Thioguanosine monophosphate + AMP + Diphosphate + L-Glutamate (R08244, EC 6.3.5.2). Catalysed by GMP synthase (glutamine-hydrolysing): GMPS (127552811).
6-Thioguanosine monophosphate => 6-Methylthioguanosine monophosphate. 6-Thioguanosine monophosphate + S-Adenosyl-L-methionine <=> 6-Methylthioguanosine monophosphate + S-Adenosyl-L-homocysteine (R08246, EC 2.1.1.67). Catalysed by thiopurine S-methyltransferase: TPMT.
6-Mercaptopurine ribonucleoside triphosphate => 6-Thioinosine-5'-monophosphate. 6-Mercaptopurine ribonucleoside triphosphate + H2O <=> 6-Thioinosine-5'-monophosphate + Diphosphate (R08243, EC 3.6.1.66). Catalysed by XTP/dITP diphosphohydrolase: ITPA (127539627).
Tioguanine (INN) => 6-Thioguanosine monophosphate. Thioguanine + 5-Phospho-alpha-D-ribose 1-diphosphate <=> 6-Thioguanosine monophosphate + Diphosphate (R08245, EC 2.4.2.8). Catalysed by hypoxanthine phosphoribosyltransferase: HPRT1, 127557400, 127538171, 127545326.
Isoniazid (JP19/USP/INN) => N-Acetylisoniazid. Acetyl-CoA + Isoniazid <=> CoA + N-Acetylisoniazid (R08248, EC 2.3.1.5). Catalysed by arylamine N-acetyltransferase: 127548676.
N-Acetylisoniazid => Isonicotinic acid + Acetylhydrazine. N-Acetylisoniazid + H2O <=> Acetylhydrazine + Isonicotinic acid (R08249, EC 3.1.1.1). Catalysed by carboxylesterase 1: 127550724, 127550725, 127550726, 127546835, 127546836.
Acetylhydrazine => N,N'-Diacetylhydrazine. Acetyl-CoA + Acetylhydrazine <=> CoA + N,N'-Diacetylhydrazine (R08250, EC 2.3.1.5). Catalysed by arylamine N-acetyltransferase: 127548676.
Hydrazine => Acetylhydrazine. Acetyl-CoA + Hydrazine <=> CoA + Acetylhydrazine (R11902, EC 2.3.1.5). Catalysed by arylamine N-acetyltransferase: 127548676.
Acetylhydrazine => Hepatotoxins. Acetylhydrazine + NADPH + H+ + Oxygen <=> Hepatotoxins + NADP+ + H2O (R11904, EC 1.14.14.-). Catalysed by cytochrome P450 family 2 subfamily E1: 127546978, 127546992.
Hepatotoxins => R-S-Glutathione. Hepatotoxins + Glutathione <=> R-S-Glutathione (R11905, EC 2.5.1.18). Catalysed by glutathione S-transferase: MGST3 (127562969), 127543324, 127551551, 127551555, MGST1 (127538443), 127559374, 127559375, 127559376, GSTT2B (127539983), MGST2 (127540523), 127561852, 127561853, 127561854, 127561855; glutathione S-transferase P: 127539723, 127539724, 127539725.
Isoniazid (JP19/USP/INN) => Hydrazine + Isonicotinic acid. Isoniazid + H2O <=> Isonicotinic acid + Hydrazine (R08251, EC 3.1.1.1). Catalysed by carboxylesterase 1: 127550724, 127550725, 127550726, 127546835, 127546836.
Irinotecan (INN) => SN-38. Irinotecan + H2O <=> SN-38 + 1,4'-Bipiperidine-1'-carboxylic acid (R08255, EC 3.1.1.1). Catalysed by carboxylesterase 1: 127550724, 127550725, 127550726, 127546835, 127546836; carboxylesterase 2: 127547933, 127547934.
SN-38 => SN38 glucuronide. SN-38 + UDP-glucuronate <=> SN38 glucuronide + UDP (R08259, EC 2.4.1.17). Catalysed by glucuronosyltransferase: 127541237, 127541389, 127562560.
SN38 glucuronide => SN-38. SN38 glucuronide + H2O <=> SN-38 + D-Glucuronate (R08260, EC 3.2.1.31). Catalysed by beta-glucuronidase: GUSB (127558754).
NPC => SN-38. NPC + H2O <=> SN-38 + 4-Amino-1-piperidinecarboxylic acid (R08258, EC 3.1.1.1). Catalysed by carboxylesterase 1: 127550724, 127550725, 127550726, 127546835, 127546836; carboxylesterase 2: 127547933, 127547934.
Isoniazid (JP19/USP/INN) => Isonicotinoyl radical. Isoniazid + Hydrogen peroxide <=> Isonicotinoyl radical + Diimine + 2 H2O (R11906, EC 1.11.2.2). Catalysed by myeloperoxidase: 127559988.

Compounds on the reference map, across all species
NAD+; NADP+; R-S-Glutathione; 6-Mercaptopurine; 5-Fluorodeoxyuridine monophosphate; 6-Thioinosine-5'-monophosphate; Hydrazine; Fluoroacetate; Azathioprine; Isoniazid; Isonicotinic acid; Acetylhydrazine; N-Acetylisoniazid; Thioguanine; 5-FU; SN-38; SN38 glucuronide; 5-Fluorodeoxyuridine; Capecitabine; Tegafur; 5'-Deoxy-5-fluorouridine; Carmofur; APC; NPC; 6-Thiourate; 6-Methylmercaptopurine; 6-Methylthiopurine 5'-monophosphate ribonucleotide; 6-Mercaptopurine ribonucleoside 5'-diphosphate; 6-Mercaptopurine ribonucleoside triphosphate; 6-Thioxanthine 5'-monophosphate; 6-Thioguanosine monophosphate; 6-Methylthioguanosine monophosphate; 1-Methyl-4-nitroimidazole; N,N'-Diacetylhydrazine; Isonicotinylglycine; Isoniazid pyruvate; Isoniazid alpha-ketoglutaric acid; 5,6-Dihydro-5-fluorouracil; alpha-Fluoro-beta-ureidopropionic acid; alpha-Fluoro-beta-alanine; 5-Fluorouridine; 5-Fluorouridine monophosphate; 5'-Deoxy-5-fluorocytidine; Irinotecan; 5-Fluorouridine diphosphate; 5-Fluorouridine triphosphate; 5-Fluorodeoxyuridine diphosphate; 5-Fluorodeoxyuridine triphosphate; Isonicotinoyl radical; Hepatotoxins; Isonicotinoyl-NAD adduct; Isonicotinoyl-NADP adduct

The pathway described above: Drug metabolism - other enzymes - Antechinus flavipes (yellow-footed antechinus)
KEGG pathway afz00983
Class: Metabolism > Xenobiotics biodegradation and metabolism
